A KEGG organism pathway
Organism: Enterovibrio litoreus (Prokaryotes > Bacteria > other Gammaproteobacteria > Enterovibrio)
Derived from the reference map by orthology, which does not show that the pathway is active here.
Only part of this genome's gene assignments is listed here.

Reactions:
UDP-N-acetyl-D-glucosamine + di-trans,poly-cis-Undecaprenyl phosphate => N-Acetyl-alpha-D-glucosaminyl-diphospho-ditrans,octacis-undecaprenol. UDP-N-acetyl-D-glucosamine + di-trans,poly-cis-Undecaprenyl phosphate <=> N-Acetyl-alpha-D-glucosaminyl-diphospho-ditrans,octacis-undecaprenol + UMP (R12859, EC 2.7.8.33). Catalysed by UDP-GlcNAc:undecaprenyl-phosphate/decaprenyl-phosphate GlcNAc-1-phosphate transferase: wecA (AB8599_11110).

This pathway is Teichoic acid biosynthesis - Enterovibrio litoreus.
KEGG pathway elit00552
Class: Metabolism > Glycan biosynthesis and metabolism
